EMBL GEMs Lysinimicrobium mangrovi NBRC 105856: Galactose metabolism
Organism: Lysinimicrobium mangrovi NBRC 105856
4 reactions and 1 gene.
The model file names no subsystems; reactions are grouped by the subsystem or pathway that their identifiers have in BiGG, VMH, KEGG or MetaCyc, so a group may be only a fragment of its pathway.

1. Galactose 1 phosphate uridylyltransferase, EC 2.7.7.64
   Alpha-D-Galactose 1-phosphate + H+ + UTP <-> Diphosphate + UDPgalactose  (cytosol)

2. Raffinose galactohydrolase, EC 3.2.1.22
   H2O + Raffinose -> D-Galactose + Sucrose  (cytosol)
   Genes: WP_042213404.1

3. Beta-glucuronidase (tryptophanyl)
   H2O + Tryptophanyl-beta-D-glucuronide -> D-Glucuronate + H+ + L-Tryptophan  (cytosol)

4. Glucuronosyltransferase (tryptophanyl)
   L-Tryptophan + UDP-D-glucuronate <-> UDP + Tryptophanyl-beta-D-glucuronide  (cytosol)